STX2: predicted functional interactions
Reactome functional interaction network. Organism: Homo sapiens.

STX2 has a predicted functional interaction (classifier score) with NAPB (0.92), NSF (0.92), SEC22B (0.95), SNAP23 (0.98), SNAP25 (0.95), SNAP29 (0.92), STX12 (0.95), STX16 (0.92), STX1A (0.96), STX1B (0.93), STX3 (0.97), STX4 (0.92), STX5 (0.91), STX6 (0.92), STX7 (0.95), STX8 (0.91), STXBP1 (0.96), STXBP2 (0.96), STXBP3 (0.96), STXBP5L (0.92), VAMP2 (0.93), VAMP3 (0.93), VAMP8 (0.93).